L-lysine degradation via saccharopine pathway in Avibacterium volantium

Class: Amino-acid degradation. Proteins placed by automatic annotation (unreviewed entries).

Sub-pathway: glutaryl-CoA from L-lysine
Step 6 of 6: dihydrolipoyllysine-residue succinyltransferase (EC 2.3.1.61). Genes: sucB (NCTC3438_01608, A0A3S4GZZ3)
  N(6)-[(R)-dihydrolipoyl]-L-lysyl-[protein] + succinyl-CoA = N(6)-[(R)-S(8)-succinyldihydrolipoyl]-L-lysyl-[protein] + CoA [RHEA:15213]
